Organism: Phreatobacter oligotrophus. Proteins placed by automatic annotation (unreviewed entries).

Sub-pathway: 2-hydroxy-3-oxosuccinate from L-tartrate
Step 1 of 1: tartrate dehydrogenase (EC 1.1.1.93); tartrate decarboxylase (EC 4.1.1.73); D-malate dehydrogenase (decarboxylating) (EC 1.1.1.83). Genes: C8P69_107193 (A0A2T4Z0G9)
  (2R,3R)-tartrate + NAD(+) = 2-hydroxy-3-oxosuccinate + NADH + H(+) [RHEA:15209]
  (2R,3R)-tartrate + H(+) = (R)-glycerate + CO2 [RHEA:13317]
  tartrate + NAD(+) = 2-hydroxy-3-oxosuccinate + NADH + H(+) [RHEA:18853]
  (R)-malate + NAD(+) = pyruvate + CO2 + NADH [RHEA:18365]
  (2R,3S)-tartrate + NAD(+) = 2-hydroxy-3-oxosuccinate + NADH + H(+) [RHEA:16457]
Step 1 of 1: tartrate dehydrogenase (EC 1.1.1.93); tartrate decarboxylase (EC 4.1.1.73); D-malate dehydrogenase (decarboxylating) (EC 1.1.1.83). Genes: C8P69_107194 (A0A2T4Z0C5)
  tartrate + NAD(+) = 2-hydroxy-3-oxosuccinate + NADH + H(+) [RHEA:18853]
  (2R,3R)-tartrate + H(+) = (R)-glycerate + CO2 [RHEA:13317]
  (2R,3R)-tartrate + NAD(+) = 2-hydroxy-3-oxosuccinate + NADH + H(+) [RHEA:15209]
  (R)-malate + NAD(+) = pyruvate + CO2 + NADH [RHEA:18365]
  (2R,3S)-tartrate + NAD(+) = 2-hydroxy-3-oxosuccinate + NADH + H(+) [RHEA:16457]

Pathway: tartrate degradation (carbohydrate acid metabolism) in Phreatobacter oligotrophus.
